UMP biosynthesis via de novo pathway in Paenibacillus macerans

Class: Pyrimidine metabolism. Proteins placed by automatic annotation (unreviewed entries).

Sub-pathway: (S)-dihydroorotate from bicarbonate
Step 1 of 3: carbamoyl-phosphate synthase (glutamine-hydrolyzing) (EC 6.3.5.5); glutaminase (EC 3.5.1.2). Genes: carA (DJ90_3489, A0A090ZGE1)
  hydrogencarbonate + L-glutamine + 2 ATP + H2O = carbamoyl phosphate + L-glutamate + 2 ADP + phosphate + 2 H(+) [RHEA:18633]
  L-glutamine + H2O = L-glutamate + NH4(+) [RHEA:15889]
Step 1 of 3: carbamoyl-phosphate synthase (glutamine-hydrolyzing) (EC 6.3.5.5); carbamoyl-phosphate synthase (ammonia) (EC 6.3.4.16). Genes: carB (DJ90_3490, A0A091A086)
  hydrogencarbonate + L-glutamine + 2 ATP + H2O = carbamoyl phosphate + L-glutamate + 2 ADP + phosphate + 2 H(+) [RHEA:18633]
  hydrogencarbonate + NH4(+) + 2 ATP = carbamoyl phosphate + 2 ADP + phosphate + 2 H(+) [RHEA:18029]
Step 2 of 3: aspartate carbamoyltransferase (EC 2.1.3.2). Genes: pyrB (DJ90_3487, A0A091A079)
  carbamoyl phosphate + L-aspartate = N-carbamoyl-L-aspartate + phosphate + H(+) [RHEA:20013]
Step 3 of 3: dihydroorotase (EC 3.5.2.3). Genes: pyrC (DJ90_3488, A0A090ZEL7)
  (S)-dihydroorotate + H2O = N-carbamoyl-L-aspartate + H(+) [RHEA:24296]

Sub-pathway: orotate from (S)-dihydroorotate (quinone route)
Step 1 of 1: dihydroorotate dehydrogenase (quinone) (EC 1.3.5.2); dihydroorotate dehydrogenase (NAD(+)) (EC 1.3.1.14). Genes: pyrD (DJ90_4255, A0A090YJR6)
  (S)-dihydroorotate + a quinone = orotate + a quinol [RHEA:30187]
  (S)-dihydroorotate + NAD(+) = orotate + NADH + H(+) [RHEA:13513]

Sub-pathway: UMP from orotate
Step 1 of 2: orotate phosphoribosyltransferase (EC 2.4.2.10). Genes: pyrE (DJ90_3492, A0A091A098)
  orotidine 5'-phosphate + diphosphate = orotate + 5-phospho-alpha-D-ribose 1-diphosphate [RHEA:10380]
Step 2 of 2: orotidine-5'-phosphate decarboxylase (EC 4.1.1.23). Genes: pyrF (DJ90_3491, A0A090ZGF8)
  orotidine 5'-phosphate + H(+) = UMP + CO2 [RHEA:11596]

Not placed at a step:
Member: dihydroorotate oxidase (fumarate) (EC 1.3.98.1). Genes: pyrD (DJ90_4929, A0A090ZEW2)
  (S)-dihydroorotate + fumarate = orotate + succinate [RHEA:30059]
  (S)-dihydroorotate + A = orotate + AH2 [RHEA:18073]
